Pathway: Porphyrin metabolism - Salmo salar (Atlantic salmon)
KEGG pathway sasa00860
Organism: Salmo salar (Atlantic salmon) (Eukaryotes > Animals > Fishes > other Teleostei)
Projected from a reference pathway through KEGG orthologs, so not all of it need apply to this organism.
Class: Metabolism > Metabolism of cofactors and vitamins

Porphyrins are a group of chemical compounds with the backbone ring structure consisting of four linked pyrrole units. Metal complexes of porphyrins, as well as those of corrinoids with the one-carbon shorter ring structure, play important biological roles. They include iron-containing heme, magnesium-containing chlorophyll, nickel-containing coenzyme F430 and cobalt-containing cobamide (such as vitamin B12 coenzyme) as shown in this map.

Heme biosynthesis, animals and fungi, glycine => heme (module M00868, complete in this genome)
1) Glycine => 5-Aminolevulinate. Succinyl-CoA + Glycine <=> 5-Aminolevulinate + CoA + CO2 (R00830, EC 2.3.1.37). Catalysed by 5-aminolevulinate synthase: 106566237, HEM1 (106566749), alas2 (106572153), HEM1 (106583798).
2) 5-Aminolevulinate => Porphobilinogen. 2 5-Aminolevulinate <=> Porphobilinogen + 2 H2O (R00036, EC 4.2.1.24). Catalysed by porphobilinogen synthase: alad (100195823), HEM2 (106563307).
3) Porphobilinogen => Hydroxymethylbilane. 4 Porphobilinogen + H2O <=> Hydroxymethylbilane + 4 Ammonia (R00084, EC 2.5.1.61). Catalysed by hydroxymethylbilane synthase: hmbsa (106602870), hmbsb (106612480).
4) Hydroxymethylbilane => Uroporphyrinogen III. Hydroxymethylbilane <=> Uroporphyrinogen III + H2O (R03165, EC 4.2.1.75). Catalysed by uroporphyrinogen-III synthase: uros (100196505), uros (106593753).
5) Uroporphyrinogen III => Coproporphyrinogen III. Uroporphyrinogen III <=> Coproporphyrinogen III + 4 CO2 (R03197, EC 4.1.1.37). Catalysed by uroporphyrinogen decarboxylase: dcup (100195213), 106569255.
6) Coproporphyrinogen III => Protoporphyrinogen IX. Coproporphyrinogen III + Oxygen <=> Protoporphyrinogen IX + 2 CO2 + 2 H2O (R03220, EC 1.3.3.3). Catalysed by coproporphyrinogen III oxidase: cpox (106573996), 106613521.
7) Protoporphyrinogen IX => Protoporphyrin. Protoporphyrinogen IX + 3 Oxygen <=> Protoporphyrin + 3 Hydrogen peroxide (R03222, EC 1.3.3.4). Catalysed by protoporphyrinogen/coproporphyrinogen III oxidase: ppox (100380603), 106605668.
8) Protoporphyrin => Heme. Protoporphyrin + Fe2+ <=> Heme + 2 H+ (R00310, EC 4.98.1.1). Catalysed by protoporphyrin/coproporphyrin ferrochelatase: fech (106572231).

Heme biosynthesis, bacteria, glutamyl-tRNA => coproporphyrin III => heme (module M00926, partly present)
1) L-Glutamyl-tRNA(Glu) => (S)-4-Amino-5-oxopentanoate. Reaction R04109. No gene is listed for this step.
2) (S)-4-Amino-5-oxopentanoate => 5-Aminolevulinate. Reaction R02272. No gene is listed for this step.
3) 5-Aminolevulinate => Porphobilinogen. Reaction R00036 (alad, HEM2), as in step 2 of module M00868.
4) Porphobilinogen => Hydroxymethylbilane. Reaction R00084 (hmbsa, hmbsb), as in step 3 of module M00868.
5) Hydroxymethylbilane => Uroporphyrinogen III. Reaction R03165 (uros), as in step 4 of module M00868.
6) Uroporphyrinogen III => Coproporphyrinogen III. Reaction R03197 (dcup, 106569255), as in step 5 of module M00868.
7) Coproporphyrinogen III => Coproporphyrin III. Coproporphyrinogen III + 3 Oxygen <=> Coproporphyrin III + 3 Hydrogen peroxide (R04178, EC 1.3.3.15). Catalysed by protoporphyrinogen/coproporphyrinogen III oxidase: ppox, 106605668.
8) Coproporphyrin III => Fe-coproporphyrin III. Fe-coproporphyrin III + 2 H+ <=> Coproporphyrin III + Fe2+ (R11329, EC 4.99.1.9). Catalysed by protoporphyrin/coproporphyrin ferrochelatase: fech.
9) Fe-coproporphyrin III => Heme. Reaction R11522. No gene is listed for this step.

Further reactions
L-Glutamate => L-Glutamyl-tRNA(Glu). tRNA(Glu) + L-Glutamate + ATP <=> L-Glutamyl-tRNA(Glu) + Diphosphate + AMP (R05578, EC 6.1.1.17). Catalysed by glutamyl-tRNA synthetase: ears2 (106564101), SYEM (106585204); bifunctional glutamyl/prolyl-tRNA synthetase: 106561878, eprs1 (106610596).
Cob(II)yrinate a,c diamide => Adenosyl cobyrinate a,c diamide. 2 ATP + 2 Cob(II)yrinate a,c diamide + [Reduced NADPH---hemoprotein reductase] <=> 2 Triphosphate + 2 Adenosyl cobyrinate a,c diamide + [Oxidized NADPH---hemoprotein reductase] (R12184, EC 2.5.1.17). Catalysed by cob(I)alamin adenosyltransferase: mmab (106580106).
Cob(I)yrinate a,c diamide => Adenosyl cobyrinate a,c diamide. Cob(I)yrinate a,c diamide + ATP <=> Adenosyl cobyrinate a,c diamide + Triphosphate (R05220, EC 2.5.1.17). Catalysed by cob(I)alamin adenosyltransferase: mmab.
Uroporphyrinogen I => Coproporphyrinogen I. Uroporphyrinogen I <=> Coproporphyrinogen I + 4 CO2 (R04972, EC 4.1.1.37). Catalysed by uroporphyrinogen decarboxylase: dcup, 106569255.
Heme <=> Biliverdin + Fe2+. Heme + 3 [Reduced NADPH---hemoprotein reductase] + 3 Oxygen <=> Biliverdin + CO + Fe2+ + 3 [Oxidized NADPH---hemoprotein reductase] + 3 H2O (R00311, EC 1.14.14.18). Catalysed by heme oxygenase 1: HMOX (106590030), 106590330, 106601306, HMOX (106607056); heme oxygenase 2: hmox2a (106564458), 106601841, 106601881, 106606500.
Fe2+ => Fe3+. Oxygen + 4 Fe2+ + 4 H+ <=> 4 Fe3+ + 2 H2O (R00078, EC 1.16.3.1). Catalysed by ferritin heavy chain: fth1a (100136564), FRIM (100136565), frih (100194637), zgc:56095 (100196395), fth1b (100286549), 106564197, FRIM (106596145), 106596146, 106596595, FRIM (106598109), 106599278, 106599970, FRIM (106600115), 106600657, FRIM (106600762), 106600763, FRIM (106600764), FRIM (106600765), FRIM (106600766), 106600767, FRIM (106600949), 106600950, FRIM (106600951), 106600952, FRIM (106600953), FRIM (106600954), 106600955; ceruloplasmin: cp (106560591); hephaestin: 106563910; frataxin: fxn (100194686), 106570805.
Biliverdin => Bilirubin. Bilirubin + NAD+ <=> Biliverdin + NADH + H+ (R02391, EC 1.3.1.24). Catalysed by biliverdin reductase: blvra (106569211), 106599287; biliverdin reductase / flavin reductase: blvrb (106580739), BLVRB (106612705).
Bilirubin => Bilirubin beta-diglucuronide. 2 UDP-glucuronate + Bilirubin <=> 2 UDP + Bilirubin beta-diglucuronide (R02389, EC 2.4.1.17). Catalysed by glucuronosyltransferase: ud2a2 (100194842), 106567102, 106567841, 106568567, 106569965, ugt5g1 (106577690), 106580020, 106581797, 106581876, 106581954, 106590122, 106593806, 106604038, 106604039, 106608682.
Bilirubin beta-diglucuronide => D-Urobilinogen. Bilirubin beta-diglucuronide + 2 H2O + 3 Reduced acceptor <=> D-Urobilinogen + 2 D-Glucuronate + 3 Acceptor (R04979, EC 3.2.1.31). Catalysed by beta-glucuronidase: 106567395, gusb (106603975).
Biliverdin => Bilirubin. Bilirubin + NADP+ <=> Biliverdin + NADPH + H+ (R02393, EC 1.3.1.24). Catalysed by biliverdin reductase: blvra, 106599287; biliverdin reductase / flavin reductase: blvrb, BLVRB.
Heme => Cytochrome c. Cytochrome c <=> Apocytochrome c + Heme (R02480, EC 4.4.1.17). Catalysed by cytochrome c heme-lyase: hccsb (106578494), 106599140.
Heme => Heme O. Heme + H2O + trans,trans-Farnesyl diphosphate <=> Heme O + Diphosphate (R07411, EC 2.5.1.141). Catalysed by heme o synthase: cox10 (106589628).
Heme O => Heme A. Heme O + H2O + 2 Acceptor <=> Heme A + 2 Reduced acceptor (R07412, EC 1.17.99.9). Catalysed by heme a synthase: cox15 (106604458).
Cob(I)alamin => Cobamide coenzyme. ATP + Cob(I)alamin <=> Triphosphate + Cobamide coenzyme (R01492, EC 2.5.1.17). Catalysed by cob(I)alamin adenosyltransferase: mmab.
Cobinamide => Adenosyl cobinamide. ATP + Cobinamide <=> Triphosphate + Adenosyl cobinamide (R07268, EC 2.5.1.17). Catalysed by cob(I)alamin adenosyltransferase: mmab.

Modules complete in this genome
Heme biosynthesis, animals and fungi, glycine => heme (M00868)
